Sorghum bicolor: enzymatic reactions outside pathways, EC 3.6 (part 14 of 14)

Source: SorghumCyc

Reactions (part 14 of 14):
   (continued) Sb04g011050.1 (SB04G011050.1)
   enzyme: OsFtsH8 - Oryza sativa FtsH protease, homologue of AtFtsH3/10, expressed, encoded by Sb03g039540.1 (SB03G039540.1), Sb09g022490.1 (SB09G022490.1)
   enzyme: cell division control protein 6, putative, expressed, encoded by Sb03g040310.1 (SB03G040310.1), Sb10g005910.1 (SB10G005910.1)
   enzyme: GPI transamidase subunit PIG-U family protein, expressed, encoded by Sb03g041130.1 (SB03G041130.1), Sb04g031420.1 (SB04G031420.1)
   enzyme: ATP-dependent Clp protease ATP-binding subunit clpX, putative, expressed, encoded by Sb03g042120.1 (SB03G042120.1), Sb09g026620.1 (SB09G026620.1), Sb04g011760.1 (SB04G011760.1), Sb04g023280.1 (SB04G023280.1)
   enzyme: endoribonuclease Dicer, putative, expressed, encoded by Sb03g043355.1 (SB03G043355.1), Sb01g015666.1 (SB01G015666.1), Sb01g015670.1 (SB01G015670.1), Sb01g018890.1 (SB01G018890.1), Sb05g005220.1 (SB05G005220.1)
   enzyme: disease resistance RPP13-like protein 2, putative, encoded by Sb03g044400.1 (SB03G044400.1), Sb02g001150.1 (SB02G001150.1), Sb02g002770.1 (SB02G002770.1), Sb02g006840.1 (SB02G006840.1), Sb02g034210.1 (SB02G034210.1), Sb02g041280.1 (SB02G041280.1), Sb02g041290.1 (SB02G041290.1), Sb10g001680.1 (SB10G001680.1), Sb10g010650.1 (SB10G010650.1), Sb10g010670.1 (SB10G010670.1), Sb10g010680.1 (SB10G010680.1), Sb09g003990.1 (SB09G003990.1), Sb09g004210.1 (SB09G004210.1), Sb09g004240.1 (SB09G004240.1), Sb09g004410.1 (SB09G004410.1), Sb08g001005.1 (SB08G001005.1), Sb08g002056.1 (SB08G002056.1), Sb08g005620.1 (SB08G005620.1), Sb08g005630.1 (SB08G005630.1), Sb08g016930.1 (SB08G016930.1), Sb08g018410.1 (SB08G018410.1), Sb08g018420.1 (SB08G018420.1), Sb08g018950.1 (SB08G018950.1), Sb08g018980.1 (SB08G018980.1), Sb08g019010.1 (SB08G019010.1), Sb08g021760.1 (SB08G021760.1), Sb08g022650.1 (SB08G022650.1), Sb08g022670.1 (SB08G022670.1), Sb07g000715.1 (SB07G000715.1), Sb07g001290.1 (SB07G001290.1), Sb07g001300.1 (SB07G001300.1), Sb07g004860.1 (SB07G004860.1), Sb07g022230.1 (SB07G022230.1), Sb07g027620.1 (SB07G027620.1), Sb05g001570.1 (SB05G001570.1), Sb05g002510.1 (SB05G002510.1), Sb05g002530.1 (SB05G002530.1), Sb05g003920.1 (SB05G003920.1), Sb05g003930.1 (SB05G003930.1), Sb05g003950.1 (SB05G003950.1), Sb05g005285.1 (SB05G005285.1), Sb05g006230.1 (SB05G006230.1), Sb05g007560.1 (SB05G007560.1), Sb05g007770.1 (SB05G007770.1), Sb05g009745.1 (SB05G009745.1), Sb05g017250.1 (SB05G017250.1), Sb05g018980.1 (SB05G018980.1), Sb05g021460.1 (SB05G021460.1), Sb05g021695.1 (SB05G021695.1), Sb05g024880.1 (SB05G024880.1), Sb05g024900.1 (SB05G024900.1), Sb05g024910.1 (SB05G024910.1), Sb05g025190.1 (SB05G025190.1), Sb05g026180.1 (SB05G026180.1), Sb05g027000.1 (SB05G027000.1), Sb05g027220.1 (SB05G027220.1), Sb05g027240.1 (SB05G027240.1), Sb05g027260.1 (SB05G027260.1), Sb05g027270.1 (SB05G027270.1), Sb05g027280.1 (SB05G027280.1), Sb05g027290.1 (SB05G027290.1), Sb05g027300.1 (SB05G027300.1), Sb05g027310.1 (SB05G027310.1), Sb05g027320.1 (SB05G027320.1), Sb05g027470.1 (SB05G027470.1)
   enzyme: cell division protein ftsY, putative, expressed, encoded by Sb03g046390.1 (SB03G046390.1)
   enzyme: PXA1, putative, expressed, encoded by Sb03g047010.1 (SB03G047010.1), Sb09g000670.1 (SB09G000670.1)
   enzyme: U5 small nuclear ribonucleoprotein 200 kDa helicase, putative, expressed, encoded by Sb01g042980.1 (SB01G042980.1), Sb02g040700.1 (SB02G040700.1), Sb01g002670.1 (SB01G002670.1), Sb04g000670.1 (SB04G000670.1)
   enzyme: protein GCN20, putative, expressed, encoded by Sb02g004540.1 (SB02G004540.1), Sb08g012980.1 (SB08G012980.1), Sb07g023740.1 (SB07G023740.1), Sb04g037970.1 (SB04G037970.1)
   enzyme: Leucine Rich Repeat family protein, encoded by Sb02g005210.1 (SB02G005210.1), Sb02g005220.1 (SB02G005220.1), Sb02g005240.1 (SB02G005240.1), Sb02g005280.1 (SB02G005280.1), Sb02g005305.1 (SB02G005305.1), Sb02g006030.1 (SB02G006030.1), Sb02g006060.1 (SB02G006060.1), Sb05g026920.1 (SB05G026920.1)
   enzyme: LZ-NBS-LRR class, putative, expressed, encoded by Sb02g005235.1 (SB02G005235.1), Sb02g005320.1 (SB02G005320.1), Sb06g000340.1 (SB06G000340.1), Sb05g026940.1 (SB05G026940.1), Sb05g026970.1 (SB05G026970.1), Sb05g027040.1 (SB05G027040.1)
   enzyme: ABC transporter, putative, expressed, encoded by Sb02g009310.1 (SB02G009310.1), Sb02g027350.1 (SB02G027350.1), Sb01g018360.1 (SB01G018360.1), Sb10g013313.1 (SB10G013313.1), Sb09g007330.1 (SB09G007330.1), Sb06g023280.1 (SB06G023280.1), Sb05g027420.1 (SB05G027420.1)
   enzyme: developmentally-regulated GTP-binding protein 2, putative, expressed, encoded by Sb01g050020.1 (SB01G050020.1), Sb02g040010.1 (SB02G040010.1)
   enzyme: MLA6 protein, putative, expressed, encoded by Sb02g011040.1 (SB02G011040.1)
   enzyme: DNA-binding protein SMUBP-2, putative, expressed, encoded by Sb02g020475.1 (SB02G020475.1), Sb01g015520.1 (SB01G015520.1), Sb04g030630.1 (SB04G030630.1)
   enzyme: NBS-LRR disease resistance protein, putative, encoded by Sb02g020710.1 (SB02G020710.1), Sb08g021230.1 (SB08G021230.1), Sb08g021290.1 (SB08G021290.1), Sb08g022150.1 (SB08G022150.1), Sb08g022170.1 (SB08G022170.1), Sb08g022180.1 (SB08G022180.1), Sb08g022190.1 (SB08G022190.1), Sb08g022200.1 (SB08G022200.1), Sb07g007000.1 (SB07G007000.1), Sb07g020500.1 (SB07G020500.1), Sb06g029220.1 (SB06G029220.1), Sb06g029230.1 (SB06G029230.1), Sb06g029250.1 (SB06G029250.1), Sb04g007890.1 (SB04G007890.1)
   enzyme: RGH2A, putative, expressed, encoded by Sb02g021226.1 (SB02G021226.1), Sb08g021870.1 (SB08G021870.1)
   enzyme: protein binding protein, putative, expressed, encoded by Sb02g021250.1 (SB02G021250.1), Sb10g002210.1 (SB10G002210.1), Sb08g021880.1 (SB08G021880.1), Sb05g008150.1 (SB05G008150.1), Sb05g024136.1 (SB05G024136.1)
   enzyme: Leucine Rich Repeat family protein, expressed, encoded by Sb02g021550.1 (SB02G021550.1), Sb02g022190.1 (SB02G022190.1)
   enzyme: ATATH5, putative, encoded by Sb02g022870.1 (SB02G022870.1), Sb10g022870.1 (SB10G022870.1), Sb07g019510.1 (SB07G019510.1), Sb07g019540.1 (SB07G019540.1), Sb07g019740.1 (SB07G019740.1), Sb07g019750.1 (SB07G019750.1), Sb04g007380.1 (SB04G007380.1), Sb04g007390.1 (SB04G007390.1), Sb04g007400.1 (SB04G007400.1)
   enzyme: DNA mismatch repair protein MSH6-2, putative, expressed, encoded by Sb02g024370.1 (SB02G024370.1)
   enzyme: NB-ARC domain containing protein, expressed, encoded by Sb02g027790.1 (SB02G027790.1), Sb02g034930.1 (SB02G034930.1), Sb02g040920.1 (SB02G040920.1), Sb01g019500.1 (SB01G019500.1), Sb0019s003120.1 (SB0019S003120.1), Sb10g001103.1 (SB10G001103.1), Sb10g001105.1 (SB10G001105.1), Sb10g013730.1 (SB10G013730.1), Sb10g013740.1 (SB10G013740.1), Sb01g026690.1 (SB01G026690.1), Sb08g015337.1 (SB08G015337.1), Sb08g015340.1 (SB08G015340.1), Sb08g015350.1 (SB08G015350.1), Sb08g015400.1 (SB08G015400.1), Sb07g004350.1 (SB07G004350.1), Sb06g022540.1 (SB06G022540.1), Sb06g022550.1 (SB06G022550.1), Sb05g008030.1 (SB05G008030.1), Sb05g008250.1 (SB05G008250.1), Sb05g008270.1 (SB05G008270.1), Sb05g008350.1 (SB05G008350.1), Sb05g024060.1 (SB05G024060.1), Sb05g026430.1 (SB05G026430.1), Sb04g006150.1 (SB04G006150.1), Sb04g007100.1 (SB04G007100.1)
   enzyme: helicase SEN1, putative, expressed, encoded by Sb02g028800.1 (SB02G028800.1), Sb02g042725.1 (SB02G042725.1), Sb01g008150.1 (SB01G008150.1), Sb01g010100.1 (SB01G010100.1), Sb01g017730.1 (SB01G017730.1), Sb3247s002010.1 (SB3247S002010.1), Sb3241s002010.1 (SB3241S002010.1), Sb01g026850.1 (SB01G026850.1), Sb01g026860.1 (SB01G026860.1), Sb01g026870.1 (SB01G026870.1), Sb07g019370.1 (SB07G019370.1), Sb06g023650.1 (SB06G023650.1), Sb06g023650.2 (SB06G023650.2), Sb06g026425.1 (SB06G026425.1), Sb06g026430.1 (SB06G026430.1), Sb06g027382.1 (SB06G027382.1), Sb04g017402.1 (SB04G017402.1), Sb04g031650.1 (SB04G031650.1), Sb04g033650.1 (SB04G033650.1)
   enzyme: uridine/cytidine kinase-like 1, putative, expressed, encoded by Sb02g029240.1 (SB02G029240.1), Sb08g023067.1 (SB08G023067.1), Sb07g026320.1 (SB07G026320.1), Sb04g000210.1 (SB04G000210.1), Sb04g000210.2 (SB04G000210.2), Sb04g000210.3 (SB04G000210.3)
   enzyme: bromodomain protein 103, putative, expressed, encoded by Sb02g029830.1 (SB02G029830.1)
   enzyme: arsenical pump-driving ATPase, putative, expressed, encoded by Sb02g030280.1 (SB02G030280.1)
   enzyme: kinesin heavy chain, putative, expressed, encoded by Sb02g030680.1 (SB02G030680.1), Sb10g001010.1 (SB10G001010.1), Sb07g025040.1 (SB07G025040.1), Sb06g023880.1 (SB06G023880.1), Sb04g033453.1 (SB04G033453.1), Sb04g033456.1 (SB04G033456.1)
   enzyme: replication factor C subunit 1, putative, expressed, encoded by Sb02g030910.1 (SB02G030910.1), Sb05g022200.1 (SB05G022200.1)
   enzyme: lon protease homolog 1, mitochondrial precursor, putative, expressed, encoded by Sb02g030960.1 (SB02G030960.1)
   enzyme: plant disease resistant protein, putative, encoded by Sb02g033340.1 (SB02G033340.1)
   enzyme: NBS-LRR disease resistance protein, putative, expressed, encoded by Sb02g033350.1 (SB02G033350.1), Sb09g001780.1 (SB09G001780.1), Sb09g001820.1 (SB09G001820.1), Sb08g002290.1 (SB08G002290.1), Sb06g014931.1 (SB06G014931.1), Sb06g014936.1 (SB06G014936.1), Sb06g029290.1 (SB06G029290.1), Sb05g008160.1 (SB05G008160.1), Sb04g009750.1 (SB04G009750.1), Sb04g010023.1 (SB04G010023.1), Sb04g010026.1 (SB04G010026.1)
   enzyme: mutS family domain IV containing protein, encoded by Sb02g033470.1 (SB02G033470.1), Sb02g033480.1 (SB02G033480.1), Sb02g033490.1 (SB02G033490.1)
   enzyme: RNA helicase SDE3, putative, expressed, encoded by Sb02g033940.1 (SB02G033940.1), Sb01g046430.1 (SB01G046430.1)
   enzyme: elongation factor 1-alpha, putative, expressed, encoded by Sb02g036420.1 (SB02G036420.1), Sb2635s002010.1 (SB2635S002010.1), Sb2002s002020.1 (SB2002S002020.1), Sb10g023330.1 (SB10G023330.1), Sb10g023330.2 (SB10G023330.2), Sb10g023340.1 (SB10G023340.1), Sb10g023340.2 (SB10G023340.2), Sb10g023340.3 (SB10G023340.3), Sb10g023350.1 (SB10G023350.1), Sb10g023350.2 (SB10G023350.2), Sb10g023350.3 (SB10G023350.3), Sb10g023360.1 (SB10G023360.1), Sb10g023360.2 (SB10G023360.2), Sb10g023360.3 (SB10G023360.3)
   enzyme: DNA recombination, encoded by Sb02g037320.1 (SB02G037320.1), Sb08g001020.1 (SB08G001020.1), Sb08g015360.1 (SB08G015360.1), Sb05g024565.1 (SB05G024565.1), Sb04g008730.1 (SB04G008730.1)
   enzyme: replication factor C subunit 2, putative, expressed, encoded by Sb01g045530.1 (SB01G045530.1), Sb08g004780.1 (SB08G004780.1), Sb06g025740.1 (SB06G025740.1), Sb04g034710.1 (SB04G034710.1)
   enzyme: ATP-dependent RNA helicase DDX47, putative, encoded by Sb02g040380.1 (SB02G040380.1)
   enzyme: signal recognition particle receptor alpha subunit, putative, expressed, encoded by Sb01g050330.1 (SB01G050330.1), Sb09g003220.1 (SB09G003220.1)
   enzyme: DNA repair protein RAD51 homolog 4, putative, expressed, encoded by Sb02g041080.1 (SB02G041080.1)
   enzyme: ATP-dependent protease La family protein, expressed, encoded by Sb02g043690.1 (SB02G043690.1), Sb01g037525.1 (SB01G037525.1)
   enzyme: ATPase, putative, expressed, encoded by Sb01g000940.1 (SB01G000940.1), Sb07g009450.1 (SB07G009450.1), Sb06g023090.1 (SB06G023090.1), Sb06g023090.2 (SB06G023090.2)
   enzyme: disease resistance RPP13-like protein 1, putative, encoded by Sb01g002060.1 (SB01G002060.1), Sb01g011600.1 (SB01G011600.1), Sb0558s002010.1 (SB0558S002010.1), Sb10g031050.1 (SB10G031050.1), Sb06g002850.1 (SB06G002850.1), Sb05g004300.1 (SB05G004300.1), Sb05g004310.1 (SB05G004310.1), Sb05g004320.1 (SB05G004320.1), Sb05g004330.1 (SB05G004330.1), Sb05g004360.1 (SB05G004360.1), Sb05g004370.1 (SB05G004370.1), Sb05g004380.1 (SB05G004380.1), Sb05g004390.1 (SB05G004390.1), Sb05g004410.1 (SB05G004410.1), Sb05g004420.1 (SB05G004420.1), Sb05g004430.1 (SB05G004430.1), Sb05g004450.1 (SB05G004450.1), Sb05g004460.1 (SB05G004460.1), Sb05g004470.1 (SB05G004470.1), Sb05g004480.1 (SB05G004480.1), Sb05g027620.1 (SB05G027620.1), Sb05g027630.1 (SB05G027630.1)
   enzyme: ATTOC132/TOC132, putative, expressed, encoded by Sb01g002230.1 (SB01G002230.1), Sb09g004020.1 (SB09G004020.1), Sb01g029790.1 (SB01G029790.1), Sb08g006190.1 (SB08G006190.1)
   enzyme: magnesium-chelatase subunit chlD, chloroplast precursor, putative, expressed, encoded by Sb01g003860.1 (SB01G003860.1)
   enzyme: ATP-dependent RNA helicase DDX18, putative, encoded by Sb01g004730.1 (SB01G004730.1), Sb01g011090.1 (SB01G011090.1), Sb10g021310.1 (SB10G021310.1)
   enzyme: cell division control protein 48 homolog B, putative, expressed, encoded by Sb01g046840.1 (SB01G046840.1), Sb01g047410.1 (SB01G047410.1), Sb01g047440.1 (SB01G047440.1), Sb01g020910.1 (SB01G020910.1), Sb10g000870.1 (SB10G000870.1), Sb07g020190.1 (SB07G020190.1), Sb06g021560.1 (SB06G021560.1)
   enzyme: replication factor C subunit 5, putative, expressed, encoded by Sb01g005600.1 (SB01G005600.1), Sb01g005600.2 (SB01G005600.2)
   enzyme: nucleoside-triphosphatase, putative, encoded by Sb09g022850.1 (SB09G022850.1), Sb08g001970.1 (SB08G001970.1), Sb08g001950.1 (SB08G001950.1), Sb07g021350.1 (SB07G021350.1), Sb05g008570.1 (SB05G008570.1), Sb05g007000.1 (SB05G007000.1), Sb05g001560.1 (SB05G001560.1), Sb05g001550.1 (SB05G001550.1), Sb02g043200.1 (SB02G043200.1), Sb01g036510.1 (SB01G036510.1), Sb01g034030.1 (SB01G034030.1)
   enzyme: HCF101, putative, expressed, encoded by Sb01g007300.1 (SB01G007300.1)
   enzyme: vesicle-fusing ATPase, putative, expressed, encoded by Sb01g014140.1 (SB01G014140.1)
   enzyme: disease resistance RPP13-like protein 1, putative, expressed, encoded by Sb01g015110.1 (SB01G015110.1), Sb01g036730.1 (SB01G036730.1)
   enzyme: NBS-LRR type disease resistance protein Rps1-k-1, putative, encoded by Sb01g016060.1 (SB01G016060.1)
   enzyme: 50S ribosomal protein L11, putative, expressed, encoded by Sb01g019800.1 (SB01G019800.1), Sb01g019800.2 (SB01G019800.2), Sb08g002090.1 (SB08G002090.1), Sb01g049050.1 (SB01G049050.1)
   enzyme: XPA-binding protein 1, putative, expressed, encoded by Sb01g048070.1 (SB01G048070.1)
   enzyme: GTPase family protein, putative, expressed, encoded by Sb01g021800.1 (SB01G021800.1), Sb09g021290.1 (SB09G021290.1), Sb01g028440.1 (SB01G028440.1)
   enzyme: ATATH12, putative, encoded by Sb0067s002260.1 (SB0067S002260.1)
   enzyme: DNA replication licensing factor Mcm2, putative, expressed, encoded by Sb0019s004400.1 (SB0019S004400.1)
   enzyme: helicase C6F12.16c, putative, expressed, encoded by Sb10g000500.1 (SB10G000500.1), Sb03g003740.1 (SB03G003740.1)
   enzyme: DNA repair protein radA, putative, expressed, encoded by Sb10g003620.1 (SB10G003620.1)
   enzyme: multidrug resistance-associated protein 11, putative, expressed, encoded by Sb10g005720.1 (SB10G005720.1)
   enzyme: CHLOROPHYLL-SYN, encoded by Sb10g007540.1 (SB10G007540.1), Sb08g004300.1 (SB08G004300.1), Sb04g030490.1 (SB04G030490.1), Sb04g030980.1 (SB04G030980.1)
   enzyme: dynamin-2B, putative, expressed, encoded by Sb10g008870.1 (SB10G008870.1), Sb07g020670.1 (SB07G020670.1), Sb04g028510.1 (SB04G028510.1)
   enzyme: resistance protein, putative, expressed, encoded by Sb10g021850.1 (SB10G021850.1), Sb05g008310.1 (SB05G008310.1), Sb05g024140.1 (SB05G024140.1), Sb05g024145.1 (SB05G024145.1), Sb05g024180.1 (SB05G024180.1), Sb05g024210.1 (SB05G024210.1)
   enzyme: vacuolar ATP synthase catalytic subunit A, putative, expressed, encoded by Sb10g026440.1 (SB10G026440.1), Sb04g005040.1 (SB04G005040.1)
   enzyme: nucleic acid binding protein, putative, expressed, encoded by Sb10g026990.1 (SB10G026990.1)
   enzyme: phosphate import ATP-binding protein pstB 1, putative, expressed, encoded by Sb10g028530.1 (SB10G028530.1)
   enzyme: pollen signalling protein with adenylyl cyclase activity, putative, expressed, encoded by Sb01g026710.1 (SB01G026710.1), Sb05g026470.1 (SB05G026470.1), Sb05g026470.2 (SB05G026470.2), Sb05g026480.1 (SB05G026480.1)
   enzyme: DNA repair protein RAD51 homolog 2, putative, expressed, encoded by Sb09g002090.1 (SB09G002090.1)
   enzyme: lr21, putative, encoded by Sb09g003480.1 (SB09G003480.1)
   enzyme: DNA replication licensing factor MCM6, putative, expressed, encoded by Sb09g008010.1 (SB09G008010.1)
   enzyme: lr21, putative, expressed, encoded by Sb09g015250.1 (SB09G015250.1)
   enzyme: disease resistance protein RGA3, putative, expressed, encoded by Sb09g020400.1 (SB09G020400.1), Sb07g005720.1 (SB07G005720.1), Sb05g009130.1 (SB05G009130.1), Sb05g025440.1 (SB05G025440.1), Sb05g027080.1 (SB05G027080.1)
   enzyme: DNA replication licensing factor MCM8, putative, expressed, encoded by Sb09g022830.1 (SB09G022830.1)
   enzyme: DNA replication licensing factor MCM3, putative, expressed, encoded by Sb09g023360.1 (SB09G023360.1), Sb06g017330.1 (SB06G017330.1)
   enzyme: apoptosis, encoded by Sb09g027470.1 (SB09G027470.1), Sb09g027520.1 (SB09G027520.1), Sb06g028930.1 (SB06G028930.1)
   enzyme: urease accessory protein ureG, putative, expressed, encoded by Sb09g028620.1 (SB09G028620.1)
   enzyme: GTP-binding protein era, putative, expressed, encoded by Sb09g028770.1 (SB09G028770.1), Sb07g006070.1 (SB07G006070.1), Sb07g020060.1 (SB07G020060.1), Sb05g025430.1 (SB05G025430.1), Sb04g001843.1 (SB04G001843.1)
   enzyme: signal recognition particle 54 kDa protein, chloroplast precursor, putative, expressed, encoded by Sb08g003410.1 (SB08G003410.1), Sb05g003290.1 (SB05G003290.1)
   enzyme: unnamed (annotated "PROTEIN-KINASE-RXN"), encoded by Sb08g006355.1 (SB08G006355.1)
   enzyme: DNA polymerase I family protein, expressed, encoded by Sb08g011930.1 (SB08G011930.1), Sb08g011940.1 (SB08G011940.1), Sb08g011950.1 (SB08G011950.1)
   enzyme: guanylate kinase, putative, expressed, encoded by Sb08g016650.1 (SB08G016650.1), Sb08g016650.2 (SB08G016650.2), Sb01g036920.1 (SB01G036920.1), Sb01g036920.2 (SB01G036920.2)
   enzyme: PROLIFERA protein, putative, expressed, encoded by Sb08g018160.1 (SB08G018160.1)
   enzyme: thymidine kinase, putative, expressed, encoded by Sb01g031430.1 (SB01G031430.1)
   enzyme: ruBisCO large subunit-binding protein subunit beta, chloroplast precursor, putative, expressed, encoded by Sb07g024470.1 (SB07G024470.1)
   enzyme: multidrug resistance protein 11, putative, expressed, encoded by Sb06g001440.1 (SB06G001440.1)
   enzyme: cell division protein ftsH homolog 4, putative, expressed, encoded by Sb06g019360.1 (SB06G019360.1), Sb06g019360.2 (SB06G019360.2)
   enzyme: thyroid receptor-interacting protein 13, putative, expressed, encoded by Sb06g020120.1 (SB06G020120.1)
   enzyme: HBS1-like protein, putative, expressed, encoded by Sb06g027260.1 (SB06G027260.1), Sb06g032980.1 (SB06G032980.1)
   enzyme: phosphoribulokinase, chloroplast precursor, putative, expressed, encoded by Sb06g027270.1 (SB06G027270.1), Sb04g030950.1 (SB04G030950.1), Sb04g030950.2 (SB04G030950.2)
   enzyme: 60S ribosomal protein L3, putative, expressed, encoded by Sb06g028650.1 (SB06G028650.1), Sb06g028670.1 (SB06G028670.1), Sb05g004130.1 (SB05G004130.1), Sb05g004130.2 (SB05G004130.2)
   enzyme: multidrug resistance-associated protein 9, putative, expressed, encoded by Sb06g028880.1 (SB06G028880.1)
   enzyme: cytochrome c biogenesis ATP-binding export protein ccmA-like, putative, encoded by Sb06g029280.1 (SB06G029280.1), Sb06g029300.1 (SB06G029300.1)
   enzyme: unnamed (annotated "aromatic amino acid family biosynthetic process"), encoded by Sb06g030260.1 (SB06G030260.1), Sb04g027880.1 (SB04G027880.1), Sb04g027880.2 (SB04G027880.2)
   enzyme: mismatch repair ATPase, putative, expressed, encoded by Sb06g033170.1 (SB06G033170.1)
   enzyme: aquarius, putative, expressed, encoded by Sb01g033760.1 (SB01G033760.1)
   enzyme: rp3 protein, putative, expressed, encoded by Sb05g006170.1 (SB05G006170.1), Sb05g006190.1 (SB05G006190.1), Sb05g006220.1 (SB05G006220.1)
   enzyme: unnamed (annotated "PROTEIN-TYROSINE-KINASE-RXN"), encoded by Sb05g008140.1 (SB05G008140.1), Sb05g008280.1 (SB05G008280.1)
   enzyme: CIP111, putative, expressed, encoded by Sb05g008540.1 (SB05G008540.1)
   enzyme: cobalt import ATP-binding protein cbiO 1, putative, expressed, encoded by Sb05g017120.1 (SB05G017120.1), Sb05g017120.2 (SB05G017120.2)
   enzyme: resistance protein CAN_RGA1, putative, expressed, encoded by Sb05g024020.1 (SB05G024020.1)
   enzyme: ATP-dependent transporter ycf16, putative, expressed, encoded by Sb01g036300.1 (SB01G036300.1), Sb01g036300.2 (SB01G036300.2)
   enzyme: ATP-binding cassette sub-family B member 7, mitochondrial, putative, expressed, encoded by Sb01g036355.1 (SB01G036355.1)
   enzyme: pre-mRNA cleavage complex II protein Clp1, putative, expressed, encoded by Sb04g007560.1 (SB04G007560.1)
   enzyme: protein cbxX, chromosomal, putative, expressed, encoded by Sb04g009900.1 (SB04G009900.1)
   enzyme: ATP-dependent transporter YFL028C, putative, expressed, encoded by Sb01g037080.1 (SB01G037080.1), Sb04g036680.1 (SB04G036680.1)
   enzyme: triacylglycerol lipase, putative, expressed, encoded by Sb04g019260.1 (SB04G019260.1)
   enzyme: DNA repair protein RAD50, putative, expressed, encoded by Sb04g020090.1 (SB04G020090.1)
   enzyme: NBS-LRR type disease resistance protein Rps1-k-2, putative, expressed, encoded by Sb04g020480.1 (SB04G020480.1)
   enzyme: DNA-repair protein XRCC3, putative, encoded by Sb04g023090.1 (SB04G023090.1)
   enzyme: nucleotide-binding protein 1, putative, expressed, encoded by Sb04g025110.1 (SB04G025110.1), Sb04g025110.2 (SB04G025110.2)
   enzyme: ROCK-N-ROLLERS, putative, expressed, encoded by Sb04g026070.1 (SB04G026070.1), Sb04g026080.1 (SB04G026080.1)
   enzyme: PDE317, putative, expressed, encoded by Sb04g028500.1 (SB04G028500.1)
   enzyme: appr-1-p processing enzyme family protein, expressed, encoded by Sb01g038370.1 (SB01G038370.1)
   enzyme: DNA replication licensing factor MCM5, putative, expressed, encoded by Sb04g036050.1 (SB04G036050.1)
   enzyme: GTP-binding protein engA, putative, expressed, encoded by Sb03g001220.1 (SB03G001220.1)
   enzyme: DNA repair protein RAD51 homolog 3, putative, expressed, encoded by Sb03g002200.1 (SB03G002200.1), Sb03g002200.2 (SB03G002200.2)
   enzyme: pre-mRNA-splicing factor ATP-dependent RNA helicase DHX16, putative, encoded by Sb01g038940.1 (SB01G038940.1)
   enzyme: ATP-dependent RNA helicase rhlE, putative, expressed, encoded by Sb03g003520.1 (SB03G003520.1)
   enzyme: ATP-dependent rRNA helicase spb4, putative, expressed, encoded by Sb03g005040.1 (SB03G005040.1)
- 2 H2O + ATP <=> 2 phosphate + AMP (EC 3.6.1.5; APYRASE-RXN)
   enzyme: apyrase, encoded by Sb09g022850.1 (SB09G022850.1), Sb08g001970.1 (SB08G001970.1), Sb08g001950.1 (SB08G001950.1), Sb07g021350.1 (SB07G021350.1), Sb05g008570.1 (SB05G008570.1), Sb05g007000.1 (SB05G007000.1), Sb05g001560.1 (SB05G001560.1), Sb05g001550.1 (SB05G001550.1), Sb02g043200.1 (SB02G043200.1), Sb01g036510.1 (SB01G036510.1), Sb01g034030.1 (SB01G034030.1)
- H2O + an acyl phosphate <=> phosphate + a carboxylate (EC 3.6.1.7; ACYLPHOSPHATASE-RXN)
   enzyme: acylphosphatase, putative, expressed, encoded by Sb10g009540.1 (SB10G009540.1), Sb10g009550.1 (SB10G009550.1)
- P1,P4-bis(5'-guanosyl) tetraphosphate + H2O <=> GTP + GMP (EC 3.6.1.17; 3.6.1.17-RXN)
   enzyme: bis(5'-nucleosyl)-tetraphosphatase (asymmetrical), encoded by Sb06g033620.1 (SB06G033620.1)
